EMBL GEMs Methylocystis rosea SV97: Aromatic Compounds Degradation, B Ketoadipate pathway
Organism: Methylocystis rosea SV97
5 reactions and 1 gene.
The model file names no subsystems; reactions are grouped by the subsystem or pathway that their identifiers have in BiGG, VMH, KEGG or MetaCyc, so a group may be only a fragment of its pathway.

reaction | equation | compartment | EC | gene rule | PMID
DHSKDH: Dehydroshikimate dehydratase | 3-Dehydroshikimate => H2O + 3,4-Dihydroxybenzoate | cytosol | 4.2.1.118 | - | -
PCADYOX: Protocatechuate 3 4 dioxygenase | O2 + 3,4-Dihydroxybenzoate => 2 H+ + Cis,cis-Butadiene-1,2,4-tricarboxylate | cytosol | 1.13.11.3 | - | -
MUCCY_kt: MUCCY kt | H+ + Cis,cis-Butadiene-1,2,4-tricarboxylate => 4-Carboxymuconolactone | cytosol | 5.5.1.2 | - | -
OXOAEL: 3-oxoadipate enol-lactone hydrolase | H2O + 5-Oxo-4,5-dihydrofuran-2-acetate => H+ + 3-Oxoadipate | cytosol | 3.1.1.24 | WP_018409697.1 | -
3OADPCOAT: 3-oxoadipate CoA-transferase | Succinyl-CoA + 3-Oxoadipate => 3-Oxoadipyl-CoA + Succinate | cytosol | 2.8.3.6 | - | -